Pathway: Tyrosine metabolism - Paenibacillus kyungheensis
KEGG pathway pka00350
Organism: Paenibacillus kyungheensis (Prokaryotes > Bacteria > Bacilli > Paenibacillus)
Derived from the reference map by orthology, which does not show that the pathway is active here.
Only part of this genome's gene assignments is listed here.
Class: Metabolism > Amino acid metabolism

Reactions:
* L-Tyrosine <=> 3-(4-Hydroxyphenyl)pyruvate. L-Tyrosine + 2-Oxoglutarate <=> 3-(4-Hydroxyphenyl)pyruvate + L-Glutamate (R00734, EC 2.6.1.9). Catalysed by histidinol-phosphate aminotransferase: hisC (PQ456_14035).
* 3,4-Dihydroxyphenylethyleneglycol <=> 3,4-Dihydroxymandelaldehyde. 3,4-Dihydroxyphenylethyleneglycol + NAD+ <=> 3,4-Dihydroxymandelaldehyde + NADH + H+ (R04880, EC 1.1.1.1). Catalysed by S-(hydroxymethyl)glutathione dehydrogenase / alcohol dehydrogenase: PQ456_11855; acetaldehyde dehydrogenase / alcohol dehydrogenase: adhE (PQ456_14675).
